Aminosugar metabolism in Photobacterium angustum S14
Subsystem of AGORA2 Photobacterium angustum S14, a genome-scale metabolic model of Photobacterium angustum S14, version 2.01. It holds 14 reactions and 15 genes.
Reactions are grouped by the subsystem they have in other AGORA2 strains.

1. N-acetylgalactosamine kinase (6-phosphate), EC 2.7.1.157
   N-acetyl-D-galactosamine + ATP → N-Acetyl-D-galactosamine 6-phosphate + ADP + H+  (cytoplasm)

2. N-acetylgalactosamine-6-phosphate amidohydrolase, EC 3.5.1.25
   N-Acetyl-D-galactosamine 6-phosphate + H2O → Acetate + D-galactosamine-6-phosphate  (cytoplasm)

3. Galactosamine-6-phosphate deaminase
   D-galactosamine-6-phosphate + H2O → Ammonium + D-Tagatose 6-phosphate  (cytoplasm)

4. Hexosaminidase, EC 3.2.1.52
   N,N-diacetylchitobiose + H2O ⇌ 2 N-acetyl-D-glucosamine  (cytoplasm)
   Genes: Photobacterium_angustum_S14__.RAST.CDS.1172 or Photobacterium_angustum_S14__.RAST.CDS.1861 or Photobacterium_angustum_S14__.RAST.CDS.4060

5. N-Acetylglucosamine Kinase, EC 2.7.1.59
   N-acetyl-D-glucosamine + ATP → N-acetyl-D-glucosamine 6-phosphate(2-) + ADP + H+  (cytoplasm)

6. N-Acetylglucosamine-6-Phosphate Deacetylase, EC 3.5.1.25
   N-acetyl-D-glucosamine 6-phosphate(2-) + H2O → Acetate + D-Glucosamine 6-phosphate  (cytoplasm)
   Genes: Photobacterium_angustum_S14__.RAST.CDS.1169 or Photobacterium_angustum_S14__.RAST.CDS.3589 or Photobacterium_angustum_S14__.RAST.CDS.4391

7. Glucosamine-6-Phosphate Deaminase, EC 3.5.99.6
   D-Glucosamine 6-phosphate + H2O → D-Fructose 6-phosphate + Ammonium  (cytoplasm)
   Genes: Photobacterium_angustum_S14__.RAST.CDS.1170

8. Glutamine-Fructose-6-Phosphate Transaminase, EC 2.6.1.16
   D-Fructose 6-phosphate + L-glutamine → D-Glucosamine 6-phosphate + L-glutamate  (cytoplasm)
   Genes: Photobacterium_angustum_S14__.RAST.CDS.402

9. UDP-N-Acetylglucosamine Diphosphorylase, EC 2.7.7.23
   N-Acetyl-D-glucosamine 1-phosphate + H+ + UTP → Diphosphate + UDP-N-acetyl-alpha-D-glucosamine(2-)  (cytoplasm)
   Genes: Photobacterium_angustum_S14__.RAST.CDS.400 and Photobacterium_angustum_S14__.RAST.CDS.400

10. UDP-N-acetylglucosamine 2-epimerase, EC 5.1.3.14
   UDP-N-acetyl-alpha-D-glucosamine(2-) ⇌ UDP-N-acetyl-D-mannosamine  (cytoplasm)
   Genes: Photobacterium_angustum_S14__.RAST.CDS.3686

11. UDP-N-acetyl-D-glucosamine 2-epimerase (Hydrolysis), EC 3.2.1.183, 5.1.3.14, 5.1.3.7
   H2O + UDP-N-acetyl-alpha-D-glucosamine(2-) ⇌ N-acetyl-D-mannosamine + H+ + UDP  (cytoplasm)
   Genes: Photobacterium_angustum_S14__.RAST.CDS.3686

12. UDP-N-Acetylglucosamine 4-Epimerase, EC 5.1.3.7
   UDP-N-acetyl-alpha-D-glucosamine(2-) ⇌ UDP-N-acetyl-D-galactosamine(2-)  (cytoplasm)
   Genes: Photobacterium_angustum_S14__.RAST.CDS.3722 or Photobacterium_angustum_S14__.RAST.CDS.4294 or Photobacterium_angustum_S14__.RAST.CDS.589

13. UDP-N-acetylglucosamine acyltransferase, EC 2.3.1.129
   (R)-3-Hydroxytetradecanoyl-[acyl-carrier protein] + UDP-N-acetyl-alpha-D-glucosamine(2-) ⇌ acyl carrier protein + UDP-3-O-(3-hydroxytetradecanoyl)-N-acetylglucosamine  (cytoplasm)
   Genes: Photobacterium_angustum_S14__.RAST.CDS.881

14. UDP-N-acetylglucosamine 1-carboxyvinyltransferase (EC 2.5.1.7)
   Phosphoenolpyruvate + UDP-N-acetyl-alpha-D-glucosamine(2-) ⇌ phosphate + UDP-N-acetyl-3-O-(1-carboxyvinyl)-D-glucosamine  (cytoplasm)
   Genes: Photobacterium_angustum_S14__.RAST.CDS.645

Genes: Photobacterium_angustum_S14__.RAST.CDS.1169, Photobacterium_angustum_S14__.RAST.CDS.3589, Photobacterium_angustum_S14__.RAST.CDS.4391, Photobacterium_angustum_S14__.RAST.CDS.1172, Photobacterium_angustum_S14__.RAST.CDS.1861, Photobacterium_angustum_S14__.RAST.CDS.4060, Photobacterium_angustum_S14__.RAST.CDS.1170, Photobacterium_angustum_S14__.RAST.CDS.402, Photobacterium_angustum_S14__.RAST.CDS.3686, Photobacterium_angustum_S14__.RAST.CDS.3722, Photobacterium_angustum_S14__.RAST.CDS.4294, Photobacterium_angustum_S14__.RAST.CDS.589, Photobacterium_angustum_S14__.RAST.CDS.881, Photobacterium_angustum_S14__.RAST.CDS.645, Photobacterium_angustum_S14__.RAST.CDS.400